One subsystem of EMBL GEMs Bariatricus massiliensis AT12, a genome-scale metabolic model of Bariatricus massiliensis AT12: 98 reactions and 32 genes.
The model file names no subsystems; reactions are grouped by the subsystem or pathway that their identifiers have in BiGG, VMH, KEGG or MetaCyc, so a group may be only a fragment of its pathway.

- Acetoacetyl-ACP + H+ + NADPH <=> (3R)-3-Hydroxyacyl-[acyl-carrier protein] + NADP+ in the cytosol. 3-oxoacyl-[acyl-carrier-protein] reductase (n-C4:0) (EC 1.1.1.100), encoded by WP_066732310.1 or WP_066737020.1 or WP_066737533.1 or WP_066737815.1.
- (3R)-3-Hydroxyacyl-[acyl-carrier protein] => But-2-enoyl-[acyl-carrier protein] + H2O in the cytosol. 3-hydroxyacyl-[acyl-carrier-protein] dehydratase (n-C4:0) (EC 4.2.1.58), encoded by WP_066737017.1.
- But-2-enoyl-[acyl-carrier protein] + H+ + NADH => Butyryl-ACP (n-C4:0ACP) + NAD+ in the cytosol. Enoyl-[acyl-carrier-protein] reductase (NADH) (n-C4:0) (EC 2.3.1.-), encoded by WP_066737022.1.
- Butyryl-ACP (n-C4:0ACP) + H+ + Malonyl-[acyl-carrier protein] => 3-Oxohexanoyl-[acyl-carrier protein] + Acyl carrier protein + CO2 in the cytosol. 3-oxoacyl-[acyl-carrier-protein] synthase (n-C6:0) (EC 2.3.1.86), encoded by WP_066737019.1 or WP_066737027.1.
- 3-Oxohexanoyl-[acyl-carrier protein] + H+ + NADPH <=> (R)-3-Hydroxyhexanoyl-[acyl-carrier protein] + NADP+ in the cytosol. 3-oxoacyl-[acyl-carrier-protein] reductase (n-C6:0) (EC 2.3.1.86), encoded by WP_066732310.1 or WP_066737020.1 or WP_066737533.1 or WP_066737815.1.
- (R)-3-Hydroxyhexanoyl-[acyl-carrier protein] => H2O + Trans-Hex-2-enoyl-[acyl-carrier protein] in the cytosol. 3-hydroxyacyl-[acyl-carrier-protein] dehydratase (n-C6:0) (EC 4.2.1.59), encoded by WP_066737017.1.
- H+ + NADH + Trans-Hex-2-enoyl-[acyl-carrier protein] => Hexanoyl-ACP (n-C6:0ACP) + NAD+ in the cytosol. Enoyl-[acyl-carrier-protein] reductase (NADH) (n-C6:0) (EC 2.3.1.-), encoded by WP_066737022.1.
- H+ + Hexanoyl-ACP (n-C6:0ACP) + Malonyl-[acyl-carrier protein] => 3-Oxooctanoyl-[acyl-carrier protein] + Acyl carrier protein + CO2 in the cytosol. 3-oxoacyl-[acyl-carrier-protein] synthase (n-C8:0) (EC 2.3.1.86), encoded by WP_066737019.1 or WP_066737027.1.
- 3-Oxooctanoyl-[acyl-carrier protein] + H+ + NADPH <=> (R)-3-Hydroxyoctanoyl-[acyl-carrier protein] + NADP+ in the cytosol. 3-oxoacyl-[acyl-carrier-protein] reductase (n-C8:0) (EC 2.3.1.86), encoded by WP_066732310.1 or WP_066737020.1 or WP_066737533.1 or WP_066737815.1.
- (R)-3-Hydroxyoctanoyl-[acyl-carrier protein] => H2O + Trans-Oct-2-enoyl-[acyl-carrier protein] in the cytosol. 3-hydroxyacyl-[acyl-carrier-protein] dehydratase (n-C8:0) (EC 4.2.1.59), encoded by WP_066737017.1.
- H+ + NADH + Trans-Oct-2-enoyl-[acyl-carrier protein] => NAD+ + Octanoyl-ACP (n-C8:0ACP) in the cytosol. Enoyl-[acyl-carrier-protein] reductase (NADH) (n-C8:0) (EC 2.3.1.-), encoded by WP_066737022.1.
- H+ + Malonyl-[acyl-carrier protein] + Octanoyl-ACP (n-C8:0ACP) => 3-Oxodecanoyl-[acyl-carrier protein] + Acyl carrier protein + CO2 in the cytosol. 3-oxoacyl-[acyl-carrier-protein] synthase (n-C10:0) (EC 2.3.1.86), encoded by WP_066737019.1 or WP_066737027.1.
- 3-Oxodecanoyl-[acyl-carrier protein] + H+ + NADPH <=> (R)-3-Hydroxydecanoyl-[acyl-carrier protein] + NADP+ in the cytosol. 3-oxoacyl-[acyl-carrier-protein] reductase (n-C10:0) (EC 2.3.1.86), encoded by WP_066732310.1 or WP_066737020.1 or WP_066737533.1 or WP_066737815.1.
- (R)-3-Hydroxydecanoyl-[acyl-carrier protein] => H2O + Trans-Dec-2-enoyl-[acyl-carrier protein] in the cytosol. 3-hydroxyacyl-[acyl-carrier-protein] dehydratase (n-C10:0) (EC 4.2.1.59), encoded by WP_066737017.1.
- H+ + NADH + Trans-Dec-2-enoyl-[acyl-carrier protein] => Decanoyl-ACP (n-C10:0ACP) + NAD+ in the cytosol. Enoyl-[acyl-carrier-protein] reductase (NADH) (n-C10:0) (EC 2.3.1.-), encoded by WP_066737022.1.
- Decanoyl-ACP (n-C10:0ACP) + H+ + Malonyl-[acyl-carrier protein] => 3-Oxododecanoyl-[acyl-carrier protein] + Acyl carrier protein + CO2 in the cytosol. 3-oxoacyl-[acyl-carrier-protein] synthase (n-C12:0) (EC 2.3.1.86), encoded by WP_066737019.1 or WP_066737027.1.
- 3-Oxododecanoyl-[acyl-carrier protein] + H+ + NADPH <=> (R)-3-Hydroxydodecanoyl-[acyl-carrier protein] + NADP+ in the cytosol. 3-oxoacyl-[acyl-carrier-protein] reductase (n-C12:0) (EC 2.3.1.86), encoded by WP_066732310.1 or WP_066737020.1 or WP_066737533.1 or WP_066737815.1.
- (R)-3-Hydroxydodecanoyl-[acyl-carrier protein] => H2O + Trans-Dodec-2-enoyl-[acyl-carrier protein] in the cytosol. 3-hydroxyacyl-[acyl-carrier-protein] dehydratase (n-C12:0) (EC 4.2.1.59), encoded by WP_066737017.1.
- H+ + NADH + Trans-Dodec-2-enoyl-[acyl-carrier protein] => Dodecanoyl-ACP (n-C12:0ACP) + NAD+ in the cytosol. Enoyl-[acyl-carrier-protein] reductase (NADH) (n-C12:0) (EC 2.3.1.-), encoded by WP_066737022.1.
- Dodecanoyl-ACP (n-C12:0ACP) + H+ + Malonyl-[acyl-carrier protein] => 3-Oxotetradecanoyl-[acyl-carrier protein] + Acyl carrier protein + CO2 in the cytosol. 3-oxoacyl-[acyl-carrier-protein] synthase (n-C14:0) (EC 2.3.1.86), encoded by WP_066737019.1 or WP_066737027.1.
- 3-Oxotetradecanoyl-[acyl-carrier protein] + H+ + NADPH <=> (R)-3-Hydroxytetradecanoyl-[acyl-carrier protein] + NADP+ in the cytosol. 3-oxoacyl-[acyl-carrier-protein] reductase (n-C14:0) (EC 2.3.1.86), encoded by WP_066732310.1 or WP_066737020.1 or WP_066737533.1 or WP_066737815.1.
- (R)-3-Hydroxytetradecanoyl-[acyl-carrier protein] => H2O + Trans-Tetradec-2-enoyl-[acyl-carrier protein] in the cytosol. 3-hydroxyacyl-[acyl-carrier-protein] dehydratase (n-C14:0) (EC 4.2.1.59), encoded by WP_066737017.1.
- H+ + NADH + Trans-Tetradec-2-enoyl-[acyl-carrier protein] => Myristoyl-ACP (n-C14:0ACP) + NAD+ in the cytosol. Enoyl-[acyl-carrier-protein] reductase (NADH) (n-C14:0) (EC 2.3.1.-), encoded by WP_066737022.1.
- H+ + Malonyl-[acyl-carrier protein] + Myristoyl-ACP (n-C14:0ACP) => 3-Oxohexadecanoyl-[acyl-carrier protein] + Acyl carrier protein + CO2 in the cytosol. 3-oxoacyl-[acyl-carrier-protein] synthase (n-C16:0) (EC 2.3.1.86), encoded by WP_066737019.1 or WP_066737027.1.
- 3-Oxohexadecanoyl-[acyl-carrier protein] + H+ + NADPH <=> R-3-hydroxypalmitoyl-[acyl-carrier protein] + NADP+ in the cytosol. 3-oxoacyl-[acyl-carrier-protein] reductase (n-C16:0) (EC 2.3.1.86), encoded by WP_066732310.1 or WP_066737020.1 or WP_066737533.1 or WP_066737815.1.
- R-3-hydroxypalmitoyl-[acyl-carrier protein] => H2O + Trans-Hexadec-2-enoyl-[acyl-carrier protein] in the cytosol. 3-hydroxyacyl-[acyl-carrier-protein] dehydratase (n-C16:0) (EC 4.2.1.59), encoded by WP_066737017.1.
- H+ + NADH + Trans-Hexadec-2-enoyl-[acyl-carrier protein] => NAD+ + Palmitoyl-ACP (n-C16:0ACP) in the cytosol. Enoyl-[acyl-carrier-protein] reductase (NADH) (n-C16:0) (EC 1.3.1.9), encoded by WP_066737022.1.
- H+ + Malonyl-[acyl-carrier protein] + Palmitoyl-ACP (n-C16:0ACP) => 3-Oxooctadecanoyl-[acyl-carrier protein] + Acyl carrier protein + CO2 in the cytosol. 3-oxoacyl-[acyl-carrier-protein] synthase (n-C18:0) (EC 2.3.1.41), encoded by WP_066737019.1 or WP_066737027.1.
- 3-Oxooctadecanoyl-[acyl-carrier protein] + H+ + NADPH <=> (R)-3-Hydroxyoctadecanoyl-[acyl-carrier protein] + NADP+ in the cytosol. 3-oxoacyl-[acyl-carrier-protein] reductase (n-C18:0) (EC 1.1.1.100), encoded by WP_066732310.1 or WP_066737020.1 or WP_066737533.1 or WP_066737815.1.
- (R)-3-Hydroxyoctadecanoyl-[acyl-carrier protein] => H2O + Trans-octadec-2-enoyl-[acyl-carrier protein] in the cytosol. 3-hydroxyacyl-[acyl-carrier-protein] dehydratase (n-C18:0) (EC 4.2.1.61), encoded by WP_066737017.1.
- H+ + NADH + Trans-octadec-2-enoyl-[acyl-carrier protein] => NAD+ + Octadecanoyl-ACP (n-C18:0ACP) in the cytosol. Enoyl-[acyl-carrier-protein] reductase (NADH) (n-C18:0) (EC 1.3.1.9), encoded by WP_066737022.1.
- Acyl carrier protein + ATP + Tetradecanoate (n-C14:0) => AMP + Myristoyl-ACP (n-C14:0ACP) + Diphosphate in the cytosol. Acyl-[acyl-carrier-protein] synthetase (n-C14:0) (EC 6.2.1.20), no gene assigned.
- Acyl carrier protein + ATP + Tetradecenoate (n-C14:1) => AMP + Diphosphate + Cis-tetradec-7-enoyl-[acyl-carrier protein] (n-C14:1) in the cytosol. Acyl-[acyl-carrier-protein] synthetase  (n-C14:1) (EC 6.2.1.20), no gene assigned.
- H+ + Malonyl-[acyl-carrier protein] + Cis-tetradec-7-enoyl-[acyl-carrier protein] (n-C14:1) => 3-oxo-cis-palm-9-eoyl-[acyl-carrier protein] + Acyl carrier protein + CO2 in the cytosol. 3-oxoacyl-[acyl-carrier-protein] synthase (n-C16:1) (EC 2.3.1.41), encoded by WP_066737019.1 or WP_066737027.1.
- 3-oxo-cis-palm-9-eoyl-[acyl-carrier protein] + H+ + NADPH => (R)-3-hydroxy-cis-palm-9-eoyl-[acyl-carrier protein] + NADP+ in the cytosol. 3-oxoacyl-[acyl-carrier-protein] reductase (n-C16:1) (EC 1.1.1.100), encoded by WP_066732310.1 or WP_066737020.1 or WP_066737533.1 or WP_066737815.1.
- (R)-3-hydroxy-cis-palm-9-eoyl-[acyl-carrier protein] => H2O + Trans-3-cis-9-palmitoleoyl-[acyl-carrier protein] in the cytosol. 3-hydroxyacyl-[acyl-carrier-protein] dehydratase (n-C16:1) (EC 4.2.1.61), encoded by WP_066737017.1.
- H+ + NADH + Trans-3-cis-9-palmitoleoyl-[acyl-carrier protein] => Cis-hexadec-9-enoyl-[acyl-carrier protein] (n-C16:1) + NAD+ in the cytosol. Enoyl-[acyl-carrier-protein] reductase (NADH) (n-C16:1) (EC 1.3.1.9), encoded by WP_066737022.1.
- H+ + Cis-hexadec-9-enoyl-[acyl-carrier protein] (n-C16:1) + Malonyl-[acyl-carrier protein] => 3-oxo-cis-vacc-11-enoyl-[acyl-carrier protein] + Acyl carrier protein + CO2 in the cytosol. 3-oxoacyl-[acyl-carrier-protein] synthase (n-C18:1) (EC 2.3.1.179), encoded by WP_066737019.1 or WP_066737027.1.
- 3-oxo-cis-vacc-11-enoyl-[acyl-carrier protein] + H+ + NADPH => (R)-3-hydroxy-cis-vacc-11-enoyl-[acyl-carrier protein] + NADP+ in the cytosol. 3-oxoacyl-[acyl-carrier-protein] reductase (n-C18:1) (EC 1.1.1.100), encoded by WP_066732310.1 or WP_066737020.1 or WP_066737533.1 or WP_066737815.1.
- (R)-3-hydroxy-cis-vacc-11-enoyl-[acyl-carrier protein] => H2O + Trans-3-cis-11-vacceoyl-[acyl-carrier protein] in the cytosol. 3-hydroxyacyl-[acyl-carrier-protein] dehydratase (n-C18:1) (EC 4.2.1.61), encoded by WP_066737017.1.
- H+ + NADH + Trans-3-cis-11-vacceoyl-[acyl-carrier protein] => NAD+ + Cis-octadec-11-enoyl-[acyl-carrier protein] (n-C18:1) in the cytosol. Enoyl-[acyl-carrier-protein] reductase (NADH) (n-C18:1) (EC 1.3.1.9), encoded by WP_066737022.1.
- Acyl carrier protein + ATP + Hexadecenoate (n-C16:1) => AMP + Cis-hexadec-9-enoyl-[acyl-carrier protein] (n-C16:1) + Diphosphate in the cytosol. Acyl-[acyl-carrier-protein] synthetase  (n-C16:1), no gene assigned.
- Acyl carrier protein + ATP + Octadecanoate (n-C18:0) => AMP + Octadecanoyl-ACP (n-C18:0ACP) + Diphosphate in the cytosol. Acyl-[acyl-carrier-protein] synthetase  (n-C18:0) (EC 6.2.1.20), no gene assigned.
- Acyl carrier protein + ATP + Dodecanoate (n-C12:0) => AMP + Dodecanoyl-ACP (n-C12:0ACP) + Diphosphate in the cytosol. Acyl-[acyl-carrier-protein] synthetase  (n-C12:0) (EC 6.2.1.), no gene assigned.
- Acyl carrier protein + ATP + Decanoate (n-C10:0) => AMP + Decanoyl-ACP (n-C10:0ACP) + Diphosphate in the cytosol. Acyl-[acyl-carrier-protein] synthetase  (n-C10:0) (EC 6.2.1.20), no gene assigned.
- Trans-Dec-2-enoyl-[acyl-carrier protein] <=> Cis-dec-3-enoyl-[acyl-carrier protein] (n-C10:1) in the cytosol. Trans-2-decenoyl-ACP isomerase, no gene assigned.
- Cis-dec-3-enoyl-[acyl-carrier protein] (n-C10:1) + H+ + Malonyl-[acyl-carrier protein] => 3-oxo-cis-dodec-5-enoyl-[acyl-carrier protein] + Acyl carrier protein + CO2 in the cytosol. 3-oxoacyl-[acyl-carrier-protein] synthase (n-C12:1) (EC 2.3.1.41), encoded by WP_066737019.1 or WP_066737027.1.
- 3-oxo-cis-dodec-5-enoyl-[acyl-carrier protein] + H+ + NADPH => (R)-3-hydroxy-cis-dodec-5-enoyl-[acyl-carrier protein] + NADP+ in the cytosol. 3-oxoacyl-[acyl-carrier-protein] reductase (n-C12:1) (EC 1.1.1.100), encoded by WP_066732310.1 or WP_066737020.1 or WP_066737533.1 or WP_066737815.1.
- (R)-3-hydroxy-cis-dodec-5-enoyl-[acyl-carrier protein] => H2O + Trans-3-cis-5-dodecenoyl-[acyl-carrier protein] in the cytosol. 3-hydroxyacyl-[acyl-carrier-protein] dehydratase (n-C12:1) (EC 4.2.1.61), encoded by WP_066737017.1.
- H+ + NADH + Trans-3-cis-5-dodecenoyl-[acyl-carrier protein] => Cis-dodec-5-enoyl-[acyl-carrier protein] (n-C12:1) + NAD+ in the cytosol. Enoyl-[acyl-carrier-protein] reductase (NADH) (n-C12:1) (EC 1.3.1.9), encoded by WP_066737022.1.
- Cis-dodec-5-enoyl-[acyl-carrier protein] (n-C12:1) + H+ + Malonyl-[acyl-carrier protein] => 3-oxo-cis-myristol-7-eoyl-[acyl-carrier protein] + Acyl carrier protein + CO2 in the cytosol. 3-oxoacyl-[acyl-carrier-protein] synthase (n-C14:1) (EC 2.3.1.41), encoded by WP_066737019.1 or WP_066737027.1.
- 3-oxo-cis-myristol-7-eoyl-[acyl-carrier protein] + H+ + NADPH => (R)-3-hydroxy-cis-myristol-7-eoyl-[acyl-carrier protein] + NADP+ in the cytosol. 3-oxoacyl-[acyl-carrier-protein] reductase (n-C14:1) (EC 1.1.1.100), encoded by WP_066732310.1 or WP_066737020.1 or WP_066737533.1 or WP_066737815.1.
- (R)-3-hydroxy-cis-myristol-7-eoyl-[acyl-carrier protein] => H2O + Trans-3-cis-7-myristoleoyl-[acyl-carrier protein] in the cytosol. 3-hydroxyacyl-[acyl-carrier-protein] dehydratase (n-C14:1) (EC 4.2.1.61), encoded by WP_066737017.1.
- H+ + NADH + Trans-3-cis-7-myristoleoyl-[acyl-carrier protein] => NAD+ + Cis-tetradec-7-enoyl-[acyl-carrier protein] (n-C14:1) in the cytosol. Enoyl-[acyl-carrier-protein] reductase (NADH) (n-C14:1) (EC 1.3.1.9), encoded by WP_066737022.1.
- 2 D-Alanine + ATP <=> ADP + D-Alanyl-D-alanine + H+ + Phosphate in the cytosol. D-alanine-D-alanine ligase (reversible) (EC 6.3.2.4), encoded by WP_029467253.1 or WP_066738200.1.
- D-Alanyl-D-alanine + ATP + UDP-N-acetylmuramoyl-L-alanyl-D-gamma-glutamyl-meso-2,6-diaminopimelate => ADP + H+ + Phosphate + UDP-N-acetylmuramoyl-L-alanyl-D-glutamyl-meso-2,6-diaminopimeloyl-D-alanyl-D-alanine in the cytosol. UDP-N-acetylmuramoyl-L-alanyl-D-glutamyl-meso-2,6-diaminopimeloyl-D-alanyl-D-alanine synthetase (EC 6.3.2.10), encoded by WP_066738203.1.
- Undecaprenyl phosphate + UDP-N-acetylmuramoyl-L-alanyl-D-glutamyl-meso-2,6-diaminopimeloyl-D-alanyl-D-alanine => Undecaprenyl-diphospho-N-acetylmuramoyl-L-alanyl-D-glutamyl-meso-2,6-diaminopimeloyl-D-alanyl-D-alanine + UMP in the cytosol. Phospho-N-acetylmuramoyl-pentapeptide-transferase (meso-2,6-diaminopimelate) (EC 2.7.8.13), encoded by WP_066736247.1.
- UDP-N-acetyl-D-glucosamine + Undecaprenyl-diphospho-N-acetylmuramoyl-L-alanyl-D-glutamyl-meso-2,6-diaminopimeloyl-D-alanyl-D-alanine => H+ + Undecaprenyl-diphospho-N-acetylmuramoyl-(N-acetylglucosamine)-L-ala-D-glu-meso-2,6-diaminopimeloyl-D-ala-D-ala + UDP in the cytosol. UDP-N-acetylglucosamine-N-acetylmuramyl-(pentapeptide)pyrophosphoryl-undecaprenol N-acetylglucosamine transferase (EC 2.4.1.227), encoded by WP_066735007.1.
- Decanoyl-CoA (n-C10:0CoA) + H2O => CoA + Decanoate (n-C10:0) + H+ in the cytosol. Fatty-acid-CoA thioesterase (decanoate) (EC 3.1.2.2), no gene assigned.
- ATP [cytosol] + CoA [cytosol] + Dodecanoate (n-C12:0) [periplasm] + H+ [periplasm] => AMP [cytosol] + Dodecanoyl-CoA (n-C12:0CoA) [cytosol] + H+ [cytosol] + Diphosphate [cytosol]. Fatty-acid-CoA ligase (dodecanoate transport via vectoral Co-A coupling), encoded by WP_066732506.1.
- ATP [cytosol] + CoA [cytosol] + H+ [periplasm] + Tetradecanoate (n-C14:0) [periplasm] => AMP [cytosol] + H+ [cytosol] + Diphosphate [cytosol] + Tetradecanoyl-CoA (n-C14:0CoA) [cytosol]. Fatty-acid-CoA ligase (tetradecanoate transport via vectoral Co-A coupling), encoded by WP_066732506.1.
- ATP [cytosol] + CoA [cytosol] + H+ [periplasm] + Tetradecenoate (n-C14:1) [periplasm] => AMP [cytosol] + H+ [cytosol] + Diphosphate [cytosol] + Tetradecenoyl-CoA (n-C14:1CoA) [cytosol]. Fatty-acid-CoA ligase (tetradecenoate transport via vectoral Co-A coupling), encoded by WP_066732506.1.
- H2O + Tetradecenoyl-CoA (n-C14:1CoA) => CoA + H+ + Tetradecenoate (n-C14:1) in the cytosol. Fatty-acid-CoA thioesterase (tetradecenoate), no gene assigned.
- ATP [cytosol] + CoA [cytosol] + H+ [periplasm] + Hexadecanoate (n-C16:0) [periplasm] => AMP [cytosol] + H+ [cytosol] + Palmitoyl-CoA (n-C16:0CoA) [cytosol] + Diphosphate [cytosol]. Fatty-acid-CoA ligase (hexadecanoate transport via vectoral Co-A coupling), encoded by WP_066732506.1.
- ATP [cytosol] + CoA [cytosol] + H+ [periplasm] + Hexadecenoate (n-C16:1) [periplasm] => AMP [cytosol] + H+ [cytosol] + Hexadecenoyl-CoA (n-C16:1CoA) [cytosol] + Diphosphate [cytosol]. Fatty-acid-CoA ligase (hexadecenoate transport via vectoral Co-A coupling), encoded by WP_066732506.1.
- H2O + Hexadecenoyl-CoA (n-C16:1CoA) => CoA + H+ + Hexadecenoate (n-C16:1) in the cytosol. Fatty-acid-CoA thioesterase (hexadecenoate), encoded by WP_066732230.1.
- ATP [cytosol] + CoA [cytosol] + H+ [periplasm] + Octadecanoate (n-C18:0) [periplasm] => AMP [cytosol] + H+ [cytosol] + Diphosphate [cytosol] + Stearoyl-CoA (n-C18:0CoA) [cytosol]. Fatty-acid-CoA ligase (octadecanoate transport via vectoral Co-A coupling), encoded by WP_066732506.1.
- H2O + Stearoyl-CoA (n-C18:0CoA) => CoA + H+ + Octadecanoate (n-C18:0) in the cytosol. Fatty-acid-CoA thioesterase (octadecanoate) (EC 3.1.2.2), no gene assigned.
- ATP [cytosol] + CoA [cytosol] + H+ [periplasm] + Octadecenoate (n-C18:1) [periplasm] => AMP [cytosol] + H+ [cytosol] + Octadecenoyl-CoA (n-C18:1CoA) [cytosol] + Diphosphate [cytosol]. Fatty-acid-CoA ligase (octadecenoate transport via vectoral Co-A coupling), encoded by WP_066732506.1.
- ATP [cytosol] + CoA [cytosol] + H+ [periplasm] + Hexanoate (n-C6:0) [periplasm] => AMP [cytosol] + H+ [cytosol] + Hexanoyl-CoA (n-C6:0CoA) [cytosol] + Diphosphate [cytosol]. Fatty-acid-CoA ligase (hexanoate transport via vectoral Co-A coupling), encoded by WP_066732506.1.
- H2O + Hexanoyl-CoA (n-C6:0CoA) => CoA + H+ + Hexanoate (n-C6:0) in the cytosol. Fatty-acid-CoA thioesterase (hexanoate), no gene assigned.
- Acetyl-CoA + D-Glucosamine 1-phosphate => N-Acetyl-D-glucosamine 1-phosphate + CoA + H+ in the cytosol. Glucosamine-1-phosphate N-acetyltransferase (EC 2.3.1.157), encoded by WP_066731969.1.
- N-Acetyl-D-glucosamine 1-phosphate + H+ + UTP => Diphosphate + UDP-N-acetyl-D-glucosamine in the cytosol. UDP-N-acetylglucosamine diphosphorylase (EC 2.7.7.23), encoded by WP_066731969.1.
- Phosphoenolpyruvate + UDP-N-acetyl-D-glucosamine => Phosphate + UDP-N-acetyl-3-O-(1-carboxyvinyl)-D-glucosamine in the cytosol. UDP-N-acetylglucosamine 1-carboxyvinyltransferase (EC 2.5.1.7), encoded by WP_066733333.1.
- H+ + NADPH + UDP-N-acetyl-3-O-(1-carboxyvinyl)-D-glucosamine => NADP+ + UDP-N-acetylmuramate in the cytosol. UDP-N-acetylenolpyruvoylglucosamine reductase (EC 1.3.1.98), encoded by WP_066737316.1.
- L-Alanine + ATP + UDP-N-acetylmuramate => ADP + H+ + Phosphate + UDP-N-acetylmuramoyl-L-alanine in the cytosol. UDP-N-acetylmuramoyl-L-alanine synthetase (EC 6.3.2.8), encoded by WP_066738221.1.
- ATP + D-Glutamate + UDP-N-acetylmuramoyl-L-alanine => ADP + H+ + Phosphate + UDP-N-acetylmuramoyl-L-alanyl-D-glutamate in the cytosol. UDP-N-acetylmuramoyl-L-alanyl-D-glutamate synthetase (EC 6.3.2.9), encoded by WP_066738673.1.
- Meso-2,6-Diaminoheptanedioate + ATP + UDP-N-acetylmuramoyl-L-alanyl-D-glutamate => ADP + H+ + Phosphate + UDP-N-acetylmuramoyl-L-alanyl-D-gamma-glutamyl-meso-2,6-diaminopimelate in the cytosol. UDP-N-acetylmuramoyl-L-alanyl-D-glutamyl-meso-2,6-diaminopimelate synthetase (EC 6.3.2.13), encoded by WP_066736549.1.
- D-Fructose 6-phosphate + L-Glutamine => D-Glucosamine 6-phosphate + L-Glutamate in the cytosol. Glutamine-fructose-6-phosphate transaminase (EC 2.6.1.16), encoded by WP_066731386.1.
- D-Glucosamine 1-phosphate <=> D-Glucosamine 6-phosphate in the cytosol. Phosphoglucosamine mutase (EC 5.4.2.10), encoded by WP_066730672.1.
- D-Glutamate <=> L-Glutamate in the cytosol. Glutamate racemase (EC 5.1.1.3), encoded by WP_066732038.1.
- H2O + Two linked disacharide pentapeptide and tripeptide murein units (uncrosslinked, middle of chain) => D-Alanine + Two linked disacharide tetrapeptide and tripeptide murein units (uncrosslinked, middle of chain) in the extracellular space. Murein D,D-carboxypeptidase (murein5p3p) (periplasm) (EC 3.4.16.4), encoded by WP_066732609.1 or WP_066732802.1.
- H2O + 1D-myo-Inositol 1-phosphate => Myo-Inositol + Phosphate in the cytosol. Myo-inositol 1-phosphatase (EC 3.1.3.25), encoded by WP_074017775.1.
- 2 Undecaprenyl-diphospho-N-acetylmuramoyl-(N-acetylglucosamine)-L-ala-D-glu-meso-2,6-diaminopimeloyl-D-ala-D-ala => 2 H+ + Two linked disacharide pentapeptide murein units (uncrosslinked, middle of chain) + 2 Undecaprenyl diphosphate in the extracellular space. Murein polymerizing transglycosylase, encoded by WP_066731236.1.
- Two linked disacharide pentapeptide murein units (uncrosslinked, middle of chain) => D-Alanine + Two disacharide linked murein units, pentapeptide crosslinked tetrapeptide (A2pm->D-ala) (middle of chain) in the extracellular space. Murein crosslinking transpeptidase 1A:(A2pm->D-ala) (periplasm), encoded by WP_066731236.1.
- H2O + Two disacharide linked murein units, pentapeptide crosslinked tetrapeptide (A2pm->D-ala) (middle of chain) => D-Alanine + Two disacharide linked murein units, tetrapeptide corsslinked tetrapeptide (A2pm->D-ala) (middle of chain) in the extracellular space. Murein D,D-carboxypeptidase (murein5px4p) (periplasm) (EC 3.4.16.4), encoded by WP_066732609.1 or WP_066732802.1.
- Two linked disacharide pentapeptide murein units (uncrosslinked, middle of chain) => D-Alanyl-D-alanine + Two disacharide linked murein units, pentapeptide corsslinked tripeptide (A2pm->A2pm) (middle of chain) in the extracellular space. Murein crosslinking transpeptidase 1B:(A2pm->A2pm) (periplasm), encoded by WP_066731236.1.
- H2O + Two linked disacharide pentapeptide murein units (uncrosslinked, middle of chain) => D-Alanine + Two linked disacharide pentapeptide and tetrapeptide murein units (uncrosslinked, middle of chain) in the extracellular space. Murein D,D-carboxypeptidase (murein5p5p) (periplasm) (EC 3.4.16.4), encoded by WP_066732609.1 or WP_066732802.1.
- H2O + Two linked disacharide pentapeptide and tetrapeptide murein units (uncrosslinked, middle of chain) => D-Alanine + Two linked disacharide tetrapeptide murein units (uncrosslinked, middle of chain) in the extracellular space. Murein D,D-carboxypeptidase (murein5p4p) (periplasm) (EC 3.4.16.4), encoded by WP_066732609.1 or WP_066732802.1.
- Two linked disacharide pentapeptide murein units (uncrosslinked, middle of chain) + Undecaprenyl-diphospho-N-acetylmuramoyl-(N-acetylglucosamine)-L-ala-D-glu-meso-2,6-diaminopimeloyl-D-ala-D-ala => H+ + Three linked disacharide pentapeptide murein units (uncrosslinked, middle of chain) + Undecaprenyl diphosphate in the extracellular space. Murein polymerizing transglycosylase 2 (three linked units), encoded by WP_066731236.1.
- Three linked disacharide pentapeptide murein units (uncrosslinked, middle of chain) => 2 D-Alanine + Three disacharide linked murein units (pentapeptide crosslinked tetrapeptide (A2pm->D-ala) tetrapeptide corsslinked tetrapeptide (A2pm->D-ala)) (middle of chain) in the extracellular space. Murein crosslinking transpeptidase 1A:(A2pm->D-ala) (periplasm), encoded by WP_066731236.1.
- H2O + Three disacharide linked murein units (pentapeptide crosslinked tetrapeptide (A2pm->D-ala) tetrapeptide corsslinked tetrapeptide (A2pm->D-ala)) (middle of chain) => D-Alanine + Three disacharide linked murein units (tetrapeptide crosslinked tetrapeptide (A2pm->D-ala) & tetrapeptide corsslinked tetrapeptide (A2pm->D-ala)) (middle of chain) in the extracellular space. Murein D,D-carboxypeptidase (murein5px4px4p) (periplasm) (EC 3.4.16.4), encoded by WP_066732609.1 or WP_066732802.1.
- H2O + Undecaprenyl diphosphate => H+ + Phosphate + Undecaprenyl phosphate in the extracellular space. Undecaprenyl-diphosphatase (periplasm), encoded by WP_066737502.1.
- DTDP-4-dehydro-6-deoxy-L-mannose + H+ + NADPH => DTDP-L-rhamnose + NADP+ in the cytosol. DTDP-4-dehydrorhamnose reductase (EC 1.1.1.133), encoded by WP_066732540.1.
- H2O + Undecaprenyl diphosphate => H+ + Phosphate + Undecaprenyl phosphate in the cytosol. Undecaprenyl-diphosphatase, encoded by WP_066737502.1.
- H2O + 2 NAD+ + UDPglucose => 3 H+ + 2 NADH + UDP-D-glucuronate in the cytosol. UDPglucose 6-dehydrogenase (EC 1.1.1.22), encoded by WP_066731344.1.
- GDP-D-mannose + H2O => GMP + 2 H+ + D-Mannose 1-phosphate in the cytosol. GDP-mannose phyrophosphatase (EC 3.6.1.21), no gene assigned.
- GDP + H+ + D-Mannose 1-phosphate => GDP-D-mannose + Phosphate in the cytosol. Mannose-1-phosphate guanylyltransferase (GDP) (EC 2.7.7.22), encoded by WP_066736789.1.

Subsystem: Cell Envelope Biosynthesis